Pathway: Pyrimidine metabolism - Turneriella parva
KEGG pathway tpx00240
Organism: Turneriella parva (Prokaryotes > Bacteria > Spirochaetota > Turneriella)
Genes are placed on KEGG's reference pathway by orthology. The organism may not use every step.
Class: Metabolism > Nucleotide metabolism

## Pyrimidine ribonucleotide biosynthesis, UMP => UDP/UTP,CDP/CTP (module M00052, complete in this genome)
(1) UMP <=> UDP. ATP + UMP <=> ADP + UDP (R00158, EC 2.7.4.22). Catalysed by uridylate kinase: Turpa_0465.
(2) UDP <=> UTP. ATP + UDP <=> ADP + UTP (R00156, EC 2.7.4.6). Catalysed by nucleoside-diphosphate kinase: Turpa_1367.
(3) UTP => CTP. ATP + UTP + Ammonia <=> ADP + Orthophosphate + CTP (R00571, EC 6.3.4.2). Catalysed by CTP synthase: Turpa_2843. Alternatively: ATP + UTP + L-Glutamine + H2O <=> ADP + Orthophosphate + CTP + L-Glutamate (R00573, EC 6.3.4.2). Catalysed by CTP synthase: Turpa_2843.
(4) CTP <=> CDP. ATP + CDP <=> ADP + CTP (R00570, EC 2.7.4.6). Catalysed by nucleoside-diphosphate kinase: Turpa_1367.

## De novo pyrimidine biosynthesis, glutamine (+ PRPP) => UMP (module M00051, partly present)
(1) L-Glutamine => Carbamoyl phosphate. 2 ATP + L-Glutamine + HCO3- + H2O <=> 2 ADP + Orthophosphate + L-Glutamate + Carbamoyl phosphate (R00575, EC 6.3.5.5). Catalysed by carbamoyl-phosphate synthase large subunit: Turpa_0792; carbamoyl-phosphate synthase small subunit: Turpa_0512.
(2) Carbamoyl phosphate => N-Carbamoyl-L-aspartate. Carbamoyl phosphate + L-Aspartate <=> Orthophosphate + N-Carbamoyl-L-aspartate (R01397, EC 2.1.3.2). Catalysed by aspartate carbamoyltransferase catalytic subunit: Turpa_3685.
(3) N-Carbamoyl-L-aspartate <=> (S)-Dihydroorotate. (S)-Dihydroorotate + H2O <=> N-Carbamoyl-L-aspartate (R01993, EC 3.5.2.3). Catalysed by dihydroorotase: Turpa_2349.
(4) (S)-Dihydroorotate <=> Orotate. (S)-Dihydroorotate + Quinone <=> Orotate + Hydroquinone (R01868, EC 1.3.5.2). Catalysed by dihydroorotate dehydrogenase: Turpa_0582.
(5) Orotate + 5-Phospho-alpha-D-ribose 1-diphosphate <=> Orotidine 5'-phosphate. Orotidine 5'-phosphate + Diphosphate <=> Orotate + 5-Phospho-alpha-D-ribose 1-diphosphate (R01870, EC 2.4.2.10). Catalysed by orotate phosphoribosyltransferase: Turpa_0632.
(6) Orotidine 5'-phosphate => UMP. Orotidine 5'-phosphate <=> UMP + CO2 (R00965, EC 4.1.1.23). Catalysed by orotidine-5'-phosphate decarboxylase: Turpa_1196.

## Pyrimidine deoxyribonucleotide biosynthesis, UDP => dTTP (module M00938, partly present)
(1) UDP => dUDP. dUDP + Thioredoxin disulfide + H2O <=> Thioredoxin + UDP (R02018, EC 1.17.4.1). Catalysed by ribonucleoside-diphosphate reductase alpha chain: Turpa_2866.
(2) dUDP <=> dUTP. ATP + dUDP <=> ADP + dUTP (R02331, EC 2.7.4.6). Catalysed by nucleoside-diphosphate kinase: Turpa_1367.
(3) dUTP => dUMP. dUTP + H2O <=> dUMP + Diphosphate (R02100, EC 3.6.1.23). Catalysed by dUTP diphosphatase: Turpa_3988.
(4) dUMP => dTMP. Reaction R02101 or R06613. No gene is listed for this step.
(5) dTMP => dTDP. ATP + dTMP <=> ADP + dTDP (R02094, EC 2.7.4.9). Catalysed by dTMP kinase: Turpa_2037.
(6) dTDP <=> dTTP. ATP + dTDP <=> ADP + dTTP (R02093, EC 2.7.4.6). Catalysed by nucleoside-diphosphate kinase: Turpa_1367.

## Deoxyribonucleotide biosynthesis, ADP/GDP/CDP/UDP => dATP/dGTP/dCTP/dUTP (module M00053, partly present)
(1) ADP => dADP. dADP + Thioredoxin disulfide + H2O <=> Thioredoxin + ADP (R02017, EC 1.17.4.1). Catalysed by ribonucleoside-diphosphate reductase alpha chain: Turpa_2866.
(2) dADP => dATP. ATP + dADP <=> ADP + dATP (R01137, EC 2.7.4.6). Catalysed by nucleoside-diphosphate kinase: Turpa_1367.
(3) New starting compound: GDP => dGDP. dGDP + Thioredoxin disulfide + H2O <=> GDP + Thioredoxin (R02019, EC 1.17.4.1). Catalysed by ribonucleoside-diphosphate reductase alpha chain: Turpa_2866.
(4) dGDP => dGTP. ATP + dGDP <=> ADP + dGTP (R01857, EC 2.7.4.6). Catalysed by nucleoside-diphosphate kinase: Turpa_1367.
(5) New starting compound: CDP => dCDP. dCDP + Thioredoxin disulfide + H2O <=> Thioredoxin + CDP (R02024, EC 1.17.4.1). Catalysed by ribonucleoside-diphosphate reductase alpha chain: Turpa_2866.
(6) dCDP <=> dCTP. ATP + dCDP <=> ADP + dCTP (R02326, EC 2.7.4.6). Catalysed by nucleoside-diphosphate kinase: Turpa_1367.
(7) New starting compound: UDP => dUDP. Reaction R02018 (Turpa_2866), as in step 1 of module M00938.
(8) dUDP <=> dUTP. Reaction R02331 (Turpa_1367), as in step 2 of module M00938.

## Further reactions
  3-Oxopropanoate => 3-Hydroxypropanoate. 3-Hydroxypropanoate + NADP+ <=> 3-Oxopropanoate + NADPH + H+ (R09289, EC 1.1.1.-). Catalysed by 3-hydroxy acid dehydrogenase / malonic semialdehyde reductase: Turpa_0236.
  Uracil => UMP. UMP + Diphosphate <=> Uracil + 5-Phospho-alpha-D-ribose 1-diphosphate (R00966, EC 2.4.2.9). Catalysed by uracil phosphoribosyltransferase: Turpa_2241.
  UMP => Uridine. UMP + H2O <=> Uridine + Orthophosphate (R00963, EC 3.1.3.5). Catalysed by 5'/3'-nucleotidase: Turpa_2931.
  Uridine => UMP. ATP + Uridine <=> ADP + UMP (R00964, EC 2.7.1.48). Catalysed by uridine kinase: Turpa_2698.
  Uridine => UMP. UTP + Uridine <=> UDP + UMP (R00967). Catalysed by uridine kinase: Turpa_2698.
  Uridine => UMP. GTP + Uridine <=> GDP + UMP (R00968, EC 2.7.1.48). Catalysed by uridine kinase: Turpa_2698.
  Uridine => UMP. ITP + Uridine <=> IDP + UMP (R00970). Catalysed by uridine kinase: Turpa_2698.
  Uridine <=> Uracil. Uridine + Orthophosphate <=> Uracil + alpha-D-Ribose 1-phosphate (R01876, EC 2.4.2.2). Catalysed by pyrimidine-nucleoside phosphorylase: Turpa_3846; purine/pyrimidine-nucleoside phosphorylase: Turpa_2867.
  Uridine => UMP. dGTP + Uridine <=> dGDP + UMP (R01880). Catalysed by uridine kinase: Turpa_2698.
  Uridine => UMP. dTTP + Uridine <=> dTDP + UMP (R02097). Catalysed by uridine kinase: Turpa_2698.
  Uridine => UMP. dCTP + Uridine <=> dCDP + UMP (R02327). Catalysed by uridine kinase: Turpa_2698.
  Uridine => UMP. dUTP + Uridine <=> dUDP + UMP (R02332). Catalysed by uridine kinase: Turpa_2698.
  dUMP => dUDP. ATP + dUMP <=> ADP + dUDP (R02098, EC 2.7.4.9). Catalysed by dTMP kinase: Turpa_2037.
  dUMP => Deoxyuridine. dUMP + H2O <=> Deoxyuridine + Orthophosphate (R02102, EC 3.1.3.5). Catalysed by 5'/3'-nucleotidase: Turpa_2931.
  Deoxyuridine => dUMP. ATP + Deoxyuridine <=> ADP + dUMP (R02099, EC 2.7.1.21). Catalysed by thymidine kinase: Turpa_2201.
  Deoxyuridine <=> Uracil. Deoxyuridine + Orthophosphate <=> Uracil + 2-Deoxy-D-ribose 1-phosphate (R02484, EC 2.4.2.2). Catalysed by pyrimidine-nucleoside phosphorylase: Turpa_3846.
  dTMP => Thymidine. dTMP + H2O <=> Thymidine + Orthophosphate (R01569, EC 3.1.3.5). Catalysed by 5'/3'-nucleotidase: Turpa_2931.
  Thymidine => dTMP. ATP + Thymidine <=> ADP + dTMP (R01567, EC 2.7.1.21). Catalysed by thymidine kinase: Turpa_2201.
  Thymidine <=> Thymine + 2-Deoxy-D-ribose 1-phosphate. Thymidine + Orthophosphate <=> Thymine + 2-Deoxy-D-ribose 1-phosphate (R01570, EC 2.4.2.2). Catalysed by pyrimidine-nucleoside phosphorylase: Turpa_3846; purine/pyrimidine-nucleoside phosphorylase: Turpa_2867.
  dTTP => dTMP. dTTP + H2O <=> dTMP + Diphosphate (R11323, EC 3.6.1.9). Catalysed by nucleoside triphosphate diphosphatase: Turpa_0381.
  UTP => UMP. UTP + H2O <=> UMP + Diphosphate (R00662, EC 3.6.1.9). Catalysed by nucleoside triphosphate diphosphatase: Turpa_0381.
  CTP => CMP. CTP + H2O <=> CMP + Diphosphate (R00515, EC 3.6.1.9). Catalysed by nucleoside triphosphate diphosphatase: Turpa_0381.
  Cytosine <=> Cytidine. Cytidine + Orthophosphate <=> Cytosine + alpha-D-Ribose 1-phosphate (R02296, EC 2.4.2.2). Catalysed by pyrimidine-nucleoside phosphorylase: Turpa_3846; purine/pyrimidine-nucleoside phosphorylase: Turpa_2867.
  Cytidine => CMP. ATP + Cytidine <=> ADP + CMP (R00513, EC 2.7.1.48). Catalysed by uridine kinase: Turpa_2698.
  CMP => Cytidine. CMP + H2O <=> Cytidine + Orthophosphate (R00511, EC 3.1.3.5). Catalysed by 5'/3'-nucleotidase: Turpa_2931.
  Cytidine => CMP. UTP + Cytidine <=> UDP + CMP (R00516). Catalysed by uridine kinase: Turpa_2698.
  dCMP => Deoxycytidine. dCMP + H2O <=> Deoxycytidine + Orthophosphate (R01664, EC 3.1.3.5). Catalysed by 5'/3'-nucleotidase: Turpa_2931.
  2'-Deoxy-5-hydroxymethylcytidine-5'-diphosphate => 2'-Deoxy-5-hydroxymethylcytidine-5'-triphosphate. 2'-Deoxy-5-hydroxymethylcytidine-5'-diphosphate + ATP <=> 2'-Deoxy-5-hydroxymethylcytidine-5'-triphosphate + ADP (R00139, EC 2.7.4.6). Catalysed by nucleoside-diphosphate kinase: Turpa_1367.
  Deoxycytidine => Deoxyuridine. Deoxycytidine + H2O <=> Deoxyuridine + Ammonia (R02485, EC 3.5.4.5). Catalysed by cytidine deaminase: Turpa_2403.
  dCTP => dUTP. dCTP + H2O <=> dUTP + Ammonia (R02325, EC 3.5.4.13). Catalysed by dCTP deaminase: Turpa_1408.
  Cytidine => CMP. GTP + Cytidine <=> GDP + CMP (R00517, EC 2.7.1.48). Catalysed by uridine kinase: Turpa_2698.
  Cytidine => CMP. dATP + Cytidine <=> dADP + CMP (R01548). Catalysed by uridine kinase: Turpa_2698.
  Cytidine => Uridine. Cytidine + H2O <=> Uridine + Ammonia (R01878, EC 3.5.4.5). Catalysed by cytidine deaminase: Turpa_2403.
  Cytidine => CMP. dGTP + Cytidine <=> dGDP + CMP (R02091). Catalysed by uridine kinase: Turpa_2698.
  Cytidine => CMP. dCTP + Cytidine <=> dCDP + CMP (R02371). Catalysed by uridine kinase: Turpa_2698.
  Cytidine => CMP. dUTP + Cytidine <=> dUDP + CMP (R02372). Catalysed by uridine kinase: Turpa_2698.
  3'-UMP => Uridine. 3'-UMP + H2O <=> Uridine + Orthophosphate (R01877, EC 3.1.3.6). Catalysed by 5'/3'-nucleotidase: Turpa_2931.
  3'-CMP => Cytidine. 3'-CMP + H2O <=> Cytidine + Orthophosphate (R02370, EC 3.1.3.6). Catalysed by 5'/3'-nucleotidase: Turpa_2931.

## Modules complete in this genome
  Pyrimidine ribonucleotide biosynthesis, UMP => UDP/UTP,CDP/CTP (M00052)
